S-adenosylmethioninamine biosynthesis in Aerolutibacter ruishenii

Class: Amine and polyamine biosynthesis. Proteins placed by automatic annotation (unreviewed entries).

Sub-pathway: S-adenosylmethioninamine from S-adenosyl-L-methionine
Step 1 of 1: adenosylmethionine decarboxylase (EC 4.1.1.50). Genes: speD (IP93_00291, A0A562M2X4)
  S-adenosyl-L-methionine + H(+) = S-adenosyl 3-(methylsulfanyl)propylamine + CO2 [RHEA:15981]
